Organism: Burkholderia multivorans ATCC 17616. Proteins placed by automatic annotation (unreviewed entries).

Sub-pathway: L-alanine and anthranilate from L-kynurenine
Step 1 of 1: kynureninase (EC 3.7.1.3). Genes: kynU (BMULJ_02541, A0A0H3KQW9)
  3-hydroxy-L-kynurenine + H2O = 3-hydroxyanthranilate + L-alanine + H(+) [RHEA:25143]
  L-kynurenine + H2O = anthranilate + L-alanine + H(+) [RHEA:16813]

Pathway: L-kynurenine degradation (amino-acid degradation) in Burkholderia multivorans ATCC 17616.
